KBase model GCF_000092465.1: Oxidative Phosphorylation
Organism: Staphylothermus hellenicus DSM 12710
3 reactions and 1 gene.
The model file names no subsystems; reactions are grouped by the subsystem or pathway that their identifiers have in BiGG, VMH, KEGG or MetaCyc, so a group may be only a fragment of its pathway.

reaction | equation | compartment | EC | gene rule | PMID
NADH dehydrogenase (menaquinone-8 & 0 protons) | NADH + H+ + Menaquinone 8 → NAD + Menaquinol 8 | cytosol | 1.6.5.3 | SHELL_RS05305 | -
quinone reductase | NADH + H+ + 2-Demethylmenaquinone 8 → NAD + 2-Demethylmenaquinol 8 | cytosol | 1.6.5.2, 1.6.5.3 | SHELL_RS05305 | -
Nitrate reductase (Ubiquinol-8) | 2 H+ [cytosol] + Nitrate [cytosol] + Ubiquinol-8 [cytosol] → H2O [cytosol] + 2 H+ [extracellular space] + Nitrite [cytosol] + Ubiquinone-8 [cytosol] | several | 1.7.99.4 | - | -